Organism: Duganella guangzhouensis. Proteins placed by automatic annotation (unreviewed entries).

Member: 6-carboxytetrahydropterin synthase (EC 4.1.2.50). Genes: queD (GJ699_06330, A0A6I2KYR8)
  7,8-dihydroneopterin 3'-triphosphate + H2O = 6-carboxy-5,6,7,8-tetrahydropterin + triphosphate + acetaldehyde + 2 H(+) [RHEA:27966]
Member: 7-carboxy-7-deazaguanine synthase (EC 4.3.99.3). Genes: queE (GJ699_06335, A0A6I2KUD9)
  6-carboxy-5,6,7,8-tetrahydropterin + H(+) = 7-carboxy-7-carbaguanine + NH4(+) [RHEA:27974]
Member: 7-cyano-7-deazaguanine synthase (EC 6.3.4.20). Genes: queC (GJ699_27940, A0A6I2L7U0)
  7-carboxy-7-carbaguanine + NH4(+) + 2 ATP = 7-cyano-7-carbaguanine + 2 AMP + 2 diphosphate + 2 H(+) [RHEA:27982]

Pathway: 7-cyano-7-deazaguanine biosynthesis (purine metabolism) in Duganella guangzhouensis.
